Pathway: Galactose metabolism - Methanobacterium lacus
KEGG pathway mel00052
Organism: Methanobacterium lacus (Prokaryotes > Archaea > Methanobacteriota > Methanobacterium)
Derived from the reference map by orthology, which does not show that the pathway is active here.
Class: Metabolism > Carbohydrate metabolism

## Reactions
* UDP-alpha-D-galactose <=> UDP-glucose. UDP-glucose <=> UDP-alpha-D-galactose (R00291, EC 5.1.3.2). Catalysed by UDP-glucose 4-epimerase: Metbo_0865, Metbo_1293, Metbo_2083.
* D-Glucose 1-phosphate <=> UDP-glucose. UTP + D-Glucose 1-phosphate <=> Diphosphate + UDP-glucose (R00289, EC 2.7.7.9). Catalysed by UTP--glucose-1-phosphate uridylyltransferase: Metbo_2084.
* D-Glucose 1-phosphate <=> alpha-D-Glucose 6-phosphate (R00959, EC 5.4.2.2). Catalysed by phosphomannomutase / phosphoglucomutase: Metbo_2461.
